Protein neddylation in Drosophila pseudoobscura pseudoobscura

Class: Protein modification. Proteins placed by automatic annotation (unreviewed entries).

Other members. Genes: APP-BP1 (Q2M0I6), Uba3 (A0A6I8UVK5)
